Phosphatidylglycerol biosynthesis in Parvimonas micra

Class: Phospholipid metabolism. Proteins placed by automatic annotation (unreviewed entries).

Sub-pathway: phosphatidylglycerol from CDP-diacylglycerol
Step 1 of 2: CDP-diacylglycerol--glycerol-3-phosphate 1-phosphatidyltransferase (EC 2.7.8.5). Genes: NW74_03920 (A0A0B4S169)
  a CDP-1,2-diacyl-sn-glycerol + sn-glycerol 3-phosphate = a 1,2-diacyl-sn-glycero-3-phospho-(1'-sn-glycero-3'-phosphate) + CMP + H(+) [RHEA:12593]
